Organism: Quercus lobata
Source: MapMan bin assignment (PLAZA 5.0)

Genes assigned to this bin (10):
QL12p012099, LOC115983167, QL06p000736, QL09p007109, QL11p048148, QL03p041511, QL12p012873, QL02p017510, QL01p002104, QL08p015060

MapMan bin: Enzyme classification > EC_6 ligases > EC_6.1 ligase forming carbon-oxygen bond
Identifier: 50.6.1
Parent bin: Enzyme classification > EC_6 ligases
